# Carbon fixation in photosynthetic organisms - Arthrobacter agilis
KEGG pathway aagi00710
Organism: Arthrobacter agilis (Prokaryotes > Bacteria > Actinomycetota > Arthrobacter)
Genes are placed on KEGG's reference pathway by orthology. The organism may not use every step.
Only part of this genome's gene assignments is listed here.
Class: Metabolism > Energy metabolism

## Reductive pentose phosphate cycle (Calvin cycle) (module M00165, partly present)
(1) CO2 + D-Ribulose 1,5-bisphosphate => 3-Phospho-D-glycerate. Reaction R00024.
(2) 3-Phospho-D-glycerate => 3-Phospho-D-glyceroyl phosphate. ATP + 3-Phospho-D-glycerate <=> ADP + 3-Phospho-D-glyceroyl phosphate (R01512, EC 2.7.2.3). Catalysed by phosphoglycerate kinase: pgk (NCTC2676_1_01302).
(3) 3-Phospho-D-glyceroyl phosphate => D-Glyceraldehyde 3-phosphate. D-Glyceraldehyde 3-phosphate + Orthophosphate + NAD+ <=> 3-Phospho-D-glyceroyl phosphate + NADH + H+ (R01061, EC 1.2.1.12). Catalysed by glyceraldehyde 3-phosphate dehydrogenase (phosphorylating): gapA (NCTC2676_1_01301), gap (NCTC2676_1_01613).
(4) D-Glyceraldehyde 3-phosphate <=> Glycerone phosphate (R01015, EC 5.3.1.1). Catalysed by triosephosphate isomerase (TIM): tpiA_2 (NCTC2676_1_01303).
(5) D-Glyceraldehyde 3-phosphate + Glycerone phosphate => D-Fructose 1,6-bisphosphate. D-Fructose 1,6-bisphosphate <=> Glycerone phosphate + D-Glyceraldehyde 3-phosphate (R01068, EC 4.1.2.13). Catalysed by fructose-bisphosphate aldolase, class II: fba_1 (NCTC2676_1_00190), fba_2 (NCTC2676_1_00286).
(6) D-Fructose 1,6-bisphosphate => D-Fructose 6-phosphate. D-Fructose 1,6-bisphosphate + H2O <=> D-Fructose 6-phosphate + Orthophosphate (R00762, EC 3.1.3.11). Catalysed by fructose-1,6-bisphosphatase II: glpX (NCTC2676_1_00768).
(7) D-Fructose 6-phosphate + D-Glyceraldehyde 3-phosphate <=> D-Erythrose 4-phosphate + D-Xylulose 5-phosphate (R01067, EC 2.2.1.1). Catalysed by transketolase: tkt (NCTC2676_1_01310).
(8) D-Erythrose 4-phosphate + Glycerone phosphate => Sedoheptulose 1,7-bisphosphate. Sedoheptulose 1,7-bisphosphate <=> Glycerone phosphate + D-Erythrose 4-phosphate (R01829, EC 4.1.2.13). Catalysed by fructose-bisphosphate aldolase, class II: fba_1, fba_2.
(9) From the product of step 7: D-Erythrose 4-phosphate + D-Fructose 6-phosphate => Sedoheptulose 7-phosphate + D-Glyceraldehyde 3-phosphate. Sedoheptulose 7-phosphate + D-Glyceraldehyde 3-phosphate <=> D-Erythrose 4-phosphate + D-Fructose 6-phosphate (R08575, EC 2.2.1.2). Catalysed by transaldolase: tal (NCTC2676_1_01309).
(10) From the product of step 8: Sedoheptulose 1,7-bisphosphate => Sedoheptulose 7-phosphate. Reaction R01845.
(11) Sedoheptulose 7-phosphate + D-Glyceraldehyde 3-phosphate <=> D-Ribose 5-phosphate + D-Xylulose 5-phosphate (R01641, EC 2.2.1.1). Catalysed by transketolase: tkt.
(12) D-Ribose 5-phosphate <=> D-Ribulose 5-phosphate (R01056, EC 5.3.1.6). Catalysed by ribose 5-phosphate isomerase B: rpiB_1 (NCTC2676_1_00195), rpiB_2 (NCTC2676_1_01621).
(13) From the product of step 11: D-Xylulose 5-phosphate => D-Ribulose 5-phosphate. D-Ribulose 5-phosphate <=> D-Xylulose 5-phosphate (R01529, EC 5.1.3.1). Catalysed by ribulose-phosphate 3-epimerase: rpe (NCTC2676_1_01482).
(14) D-Ribulose 5-phosphate => D-Ribulose 1,5-bisphosphate. Reaction R01523.

## Further reactions
* Phosphoenolpyruvate => Oxaloacetate. Orthophosphate + Oxaloacetate <=> H2O + Phosphoenolpyruvate + CO2 (R00345, EC 4.1.1.31). Catalysed by phosphoenolpyruvate carboxylase: ppc (NCTC2676_1_00362).
